A KEGG organism pathway
Organism: Hymenobacter sublimis (Prokaryotes > Bacteria > Bacteroidota > Hymenobacter)
Projected from a reference pathway through KEGG orthologs, so not all of it need apply to this organism.
Only part of this genome's gene assignments is listed here.

Reactions
L-Alanine <=> D-Alanine (R00401, EC 5.1.1.1). Catalysed by Alr-MurF fusion protein: MWH26_00460.
D-Glutamine => D-Glutamate. D-Glutamine + H2O <=> D-Glutamate + Ammonia (R01579, EC 3.5.1.2). Catalysed by phosphoribosylformylglycinamidine synthase subunit PurQ / glutaminase: MWH26_16160.
D-Glutamate => UDP-N-acetylmuramoyl-L-alanyl-D-glutamate. ATP + UDP-N-acetylmuramoyl-L-alanine + D-Glutamate <=> ADP + Orthophosphate + UDP-N-acetylmuramoyl-L-alanyl-D-glutamate (R02783, EC 6.3.2.9). Catalysed by UDP-N-acetylmuramoylalanine--D-glutamate ligase: murD (MWH26_04185).
N-Acetyl-D-glutamate <=> N-Acetyl-L-glutamate (R13097, EC 5.1.1.25). Catalysed by L-Ala-D/L-Glu epimerase / N-acetyl-D-glutamate racemase: MWH26_03580.
L-Glutamate <=> D-Glutamate (R00260, EC 5.1.1.3). Catalysed by glutamate racemase: murI (MWH26_11440).
LL-2,6-Diaminoheptanedioate <=> meso-2,6-Diaminoheptanedioate (R02735, EC 5.1.1.7). Catalysed by diaminopimelate epimerase: dapF (MWH26_14675).
meso-2,6-Diaminoheptanedioate => L-Lysine. meso-2,6-Diaminoheptanedioate <=> L-Lysine + CO2 (R00451, EC 4.1.1.20). Catalysed by diaminopimelate decarboxylase: lysA (MWH26_05270).

Name of this pathway: D-Amino acid metabolism - Hymenobacter sublimis
KEGG pathway hsb00470
Class: Metabolism > Metabolism of other amino acids
